Pathway: Sulfur relay system - Amycolatopsis carbonis
KEGG pathway acab04122
Organism: Amycolatopsis carbonis (Prokaryotes > Bacteria > Actinomycetota > Amycolatopsis)
The steps and any description are KEGG's general ones. This genome's genes are matched to them by orthology.
Class: Genetic Information Processing > Folding, sorting and degradation

Ubiquitin and ubiquitin-like proteins (Ubls) are signalling messengers that control many cellular functions, such as cell proliferation, apoptosis, and DNA repair. It is suggested that Ub-protein modification evolved from prokaryotic sulfurtransfer systems. Molybdenum cofactor (Moco) and thiamin are sulfur-containing cofactors whose biosynthesis includes a key sulfur transfer step that uses unique sulfur carrier proteins, MoaD and ThiS. Ubiquitin, MoaD, and ThiS are all structurally related proteins whose C-termini are activated through adenylation by homologous E1-like enzymes. s2T biosynthesis may share similar chemistry with Moco and thiamin synthesis. In Saccharomyces cerevisiae, Urm1 and Uba4 function as part of a ubl protein conjugation system, though they have sequence homology to bacterial sulfur-transfer enzymes and the ability to function in sulfur transfer.

## Interactions and regulation (reference wiring, genes placed by orthology)
- Key: -> activation, -| inhibition, => induced expression, =| repressed expression, --- binding, -+- dissociation, ..> indirect effect, -/- lost interaction, ... state change.
- QRX50_40760 [iscS]/QRX50_48145 [iscS] -> QRX50_10080 [TST]/QRX50_44980 [TST]
- QRX50_40760 [iscS]/QRX50_48145 [iscS] -> moeZ

## Genes
- mnmA (QRX50_48140): (GenBank) tRNA 2-thiouridine(34) synthase MnmA [K00566; EC 2.8.1.13]
- QRX50_10080: sulfurtransferase [K01011; EC 2.8.1.1, 2.8.1.2]
- QRX50_44980: sulfurtransferase [K01011; EC 2.8.1.1, 2.8.1.2]
- thiS (QRX50_12120): sulfur carrier protein [K03154]
- moaC (QRX50_12455): (GenBank) cyclic pyranopterin monophosphate synthase MoaC [K03637; EC 4.6.1.17]
- moaA (QRX50_12475): (GenBank) GTP 3',8-cyclase MoaA [K03639; EC 4.1.99.22]
- QRX50_40760: cysteine desulfurase family protein [K04487; EC 2.8.1.7]
- QRX50_48145: cysteine desulfurase family protein [K04487; EC 2.8.1.7]
- QRX50_16930: M67 family metallopeptidase [K21140; EC 3.13.1.6]
- moeZ (QRX50_01965): (GenBank) adenylyltransferase\/sulfurtransferase MoeZ [K21147; EC 2.7.7.80, 2.7.7.-, 2.8.1.11, 2.8.1.-]
- QRX50_16940: cysteine synthase [K21148; EC 2.5.1.113]
